Cc02_g37000 targets (part 5 of 5)
Coffea canephora, PlantRegMap

Method: promoter scan with the factor's binding motif, no further support

Genes with the motif in their promoter, continued:
Cc08_g13460, Cc08_g13470, Cc08_g13490, Cc08_g13500, Cc08_g13510, Cc08_g13520, Cc08_g13530, Cc08_g13550, Cc08_g13560, Cc08_g13610, Cc08_g13640, Cc08_g13680, Cc08_g13730, Cc08_g13740, Cc08_g13750, Cc08_g13760, Cc08_g13780, Cc08_g13790, Cc08_g13810, Cc08_g13830, Cc08_g13840, Cc08_g13850, Cc08_g13900, Cc08_g13910, Cc08_g13920,
Cc08_g13930, Cc08_g13940, Cc08_g13950, Cc08_g13960, Cc08_g14000, Cc08_g14010, Cc08_g14020, Cc08_g14040, Cc08_g14060, Cc08_g14100, Cc08_g14110, Cc08_g14120, Cc08_g14130, Cc08_g14150, Cc08_g14160, Cc08_g14180, Cc08_g14190, Cc08_g14200, Cc08_g14240, Cc08_g14250, Cc08_g14260, Cc08_g14330, Cc08_g14350, Cc08_g14370, Cc08_g14390,
Cc08_g14410, Cc08_g14420, Cc08_g14440, Cc08_g14460, Cc08_g14480, Cc08_g14520, Cc08_g14530, Cc08_g14550, Cc08_g14600, Cc08_g14620, Cc08_g14630, Cc08_g14640, Cc08_g14650, Cc08_g14660, Cc08_g14670, Cc08_g14680, Cc08_g14700, Cc08_g14720, Cc08_g14730, Cc08_g14750, Cc08_g14770, Cc08_g14780, Cc08_g14790, Cc08_g14840, Cc08_g14850,
Cc08_g14860, Cc08_g14880, Cc08_g14890, Cc08_g14910, Cc08_g14930, Cc08_g14940, Cc08_g14950, Cc08_g14980, Cc08_g15020, Cc08_g15040, Cc08_g15050, Cc08_g15070, Cc08_g15080, Cc08_g15100, Cc08_g15110, Cc08_g15120, Cc08_g15130, Cc08_g15160, Cc08_g15170, Cc08_g15180, Cc08_g15190, Cc08_g15200, Cc08_g15230, Cc08_g15240, Cc08_g15260,
Cc08_g15300, Cc08_g15310, Cc08_g15340, Cc08_g15360, Cc08_g15410, Cc08_g15450, Cc08_g15460, Cc08_g15530, Cc08_g15540, Cc08_g15560, Cc08_g15650, Cc08_g15670, Cc08_g15690, Cc08_g15710, Cc08_g15720, Cc08_g15730, Cc08_g15740, Cc08_g15750, Cc08_g15760, Cc08_g15780, Cc08_g15800, Cc08_g15810, Cc08_g15820, Cc08_g15830, Cc08_g15850,
Cc08_g15860, Cc08_g15900, Cc08_g15980, Cc08_g16010, Cc08_g16020, Cc08_g16030, Cc08_g16040, Cc08_g16080, Cc08_g16090, Cc08_g16130, Cc08_g16140, Cc08_g16170, Cc08_g16180, Cc08_g16190, Cc08_g16200, Cc08_g16210, Cc08_g16230, Cc08_g16260, Cc08_g16270, Cc08_g16280, Cc08_g16330, Cc08_g16340, Cc08_g16380, Cc08_g16400, Cc08_g16410,
Cc08_g16420, Cc08_g16450, Cc08_g16460, Cc08_g16470, Cc08_g16480, Cc08_g16490, Cc08_g16530, Cc08_g16540, Cc08_g16550, Cc08_g16570, Cc08_g16590, Cc08_g16600, Cc08_g16610, Cc08_g16630, Cc08_g16650, Cc08_g16660, Cc08_g16690, Cc08_g16700, Cc08_g16740, Cc08_g16760, Cc08_g16780, Cc08_g16790, Cc08_g16820, Cc08_g16830, Cc08_g16850,
Cc08_g16870, Cc08_g16880, Cc08_g16890, Cc08_g16900, Cc08_g16920, Cc08_g16930, Cc08_g16940, Cc08_g16950, Cc08_g16960, Cc08_g16990, Cc08_g17000, Cc08_g17020, Cc08_g17030, Cc08_g17040, Cc08_g17050, Cc08_g17060, Cc08_g17070, Cc08_g17090, Cc08_g17120, Cc08_g17170, Cc09_g00030, Cc09_g00060, Cc09_g00070, Cc09_g00090, Cc09_g00100,
Cc09_g00110, Cc09_g00120, Cc09_g00130, Cc09_g00140, Cc09_g00200, Cc09_g00210, Cc09_g00220, Cc09_g00230, Cc09_g00250, Cc09_g00260, Cc09_g00310, Cc09_g00320, Cc09_g00370, Cc09_g00420, Cc09_g00440, Cc09_g00470, Cc09_g00480, Cc09_g00540, Cc09_g00550, Cc09_g00570, Cc09_g00590, Cc09_g00600, Cc09_g00630, Cc09_g00640, Cc09_g00650,
Cc09_g00680, Cc09_g00690, Cc09_g00770, Cc09_g00820, Cc09_g00840, Cc09_g00850, Cc09_g00860, Cc09_g00890, Cc09_g00900, Cc09_g00910, Cc09_g00930, Cc09_g00960, Cc09_g00970, Cc09_g00980, Cc09_g01000, Cc09_g01010, Cc09_g01020, Cc09_g01040, Cc09_g01070, Cc09_g01090, Cc09_g01120, Cc09_g01140, Cc09_g01150, Cc09_g01160, Cc09_g01170,
Cc09_g01180, Cc09_g01190, Cc09_g01250, Cc09_g01280, Cc09_g01300, Cc09_g01310, Cc09_g01320, Cc09_g01360, Cc09_g01380, Cc09_g01430, Cc09_g01500, Cc09_g01540, Cc09_g01550, Cc09_g01560, Cc09_g01570, Cc09_g01590, Cc09_g01610, Cc09_g01630, Cc09_g01640, Cc09_g01660, Cc09_g01690, Cc09_g01720, Cc09_g01780, Cc09_g01800, Cc09_g01850,
Cc09_g01870, Cc09_g01910, Cc09_g01920, Cc09_g01970, Cc09_g02000, Cc09_g02020, Cc09_g02030, Cc09_g02100, Cc09_g02140, Cc09_g02150, Cc09_g02170, Cc09_g02200, Cc09_g02240, Cc09_g02250, Cc09_g02260, Cc09_g02310, Cc09_g02330, Cc09_g02340, Cc09_g02400, Cc09_g02410, Cc09_g02440, Cc09_g02450, Cc09_g02480, Cc09_g02490, Cc09_g02500,
Cc09_g02540, Cc09_g02550, Cc09_g02570, Cc09_g02580, Cc09_g02600, Cc09_g02620, Cc09_g02630, Cc09_g02650, Cc09_g02670, Cc09_g02680, Cc09_g02700, Cc09_g02710, Cc09_g02760, Cc09_g02780, Cc09_g02790, Cc09_g02800, Cc09_g02810, Cc09_g02930, Cc09_g02940, Cc09_g02960, Cc09_g02980, Cc09_g02990, Cc09_g03010, Cc09_g03080, Cc09_g03180,
Cc09_g03190, Cc09_g03230, Cc09_g03250, Cc09_g03260, Cc09_g03270, Cc09_g03290, Cc09_g03310, Cc09_g03360, Cc09_g03370, Cc09_g03400, Cc09_g03410, Cc09_g03440, Cc09_g03460, Cc09_g03520, Cc09_g03530, Cc09_g03540, Cc09_g03550, Cc09_g03560, Cc09_g03600, Cc09_g03610, Cc09_g03630, Cc09_g03650, Cc09_g03690, Cc09_g03700, Cc09_g03710,
Cc09_g03720, Cc09_g03760, Cc09_g03780, Cc09_g03800, Cc09_g03840, Cc09_g03850, Cc09_g03870, Cc09_g03910, Cc09_g03970, Cc09_g03990, Cc09_g04000, Cc09_g04020, Cc09_g04050, Cc09_g04060, Cc09_g04070, Cc09_g04090, Cc09_g04120, Cc09_g04130, Cc09_g04160, Cc09_g04170, Cc09_g04200, Cc09_g04210, Cc09_g04250, Cc09_g04260, Cc09_g04270,
Cc09_g04300, Cc09_g04320, Cc09_g04340, Cc09_g04350, Cc09_g04400, Cc09_g04460, Cc09_g04470, Cc09_g04500, Cc09_g04520, Cc09_g04530, Cc09_g04550, Cc09_g04620, Cc09_g04630, Cc09_g04640, Cc09_g04670, Cc09_g04690, Cc09_g04700, Cc09_g04740, Cc09_g04770, Cc09_g04780, Cc09_g04810, Cc09_g04880, Cc09_g04940, Cc09_g04950, Cc09_g04980,
Cc09_g05010, Cc09_g05020, Cc09_g05030, Cc09_g05040, Cc09_g05060, Cc09_g05070, Cc09_g05080, Cc09_g05110, Cc09_g05150, Cc09_g05170, Cc09_g05200, Cc09_g05210, Cc09_g05250, Cc09_g05300, Cc09_g05310, Cc09_g05360, Cc09_g05370, Cc09_g05390, Cc09_g05410, Cc09_g05420, Cc09_g05440, Cc09_g05450, Cc09_g05460, Cc09_g05470, Cc09_g05480,
Cc09_g05500, Cc09_g05510, Cc09_g05540, Cc09_g05570, Cc09_g05600, Cc09_g05690, Cc09_g05700, Cc09_g05730, Cc09_g05780, Cc09_g05800, Cc09_g05810, Cc09_g05820, Cc09_g05840, Cc09_g05850, Cc09_g05860, Cc09_g05910, Cc09_g05950, Cc09_g05960, Cc09_g06000, Cc09_g06010, Cc09_g06020, Cc09_g06050, Cc09_g06060, Cc09_g06130, Cc09_g06210,
Cc09_g06220, Cc09_g06260, Cc09_g06270, Cc09_g06290, Cc09_g06300, Cc09_g06330, Cc09_g06340, Cc09_g06360, Cc09_g06390, Cc09_g06440, Cc09_g06450, Cc09_g06500, Cc09_g06550, Cc09_g06640, Cc09_g06650, Cc09_g06670, Cc09_g06680, Cc09_g06700, Cc09_g06710, Cc09_g06730, Cc09_g06780, Cc09_g06790, Cc09_g06800, Cc09_g06810, Cc09_g06820,
Cc09_g06840, Cc09_g06950, Cc09_g06960, Cc09_g06990, Cc09_g07060, Cc09_g07070, Cc09_g07110, Cc09_g07140, Cc09_g07150, Cc09_g07210, Cc09_g07220, Cc09_g07250, Cc09_g07260, Cc09_g07270, Cc09_g07280, Cc09_g07330, Cc09_g07390, Cc09_g07420, Cc09_g07440, Cc09_g07450, Cc09_g07460, Cc09_g07480, Cc09_g07490, Cc09_g07540, Cc09_g07560,
Cc09_g07580, Cc09_g07620, Cc09_g07650, Cc09_g07660, Cc09_g07690, Cc09_g07740, Cc09_g07750, Cc09_g07770, Cc09_g07800, Cc09_g07810, Cc09_g07860, Cc09_g07870, Cc09_g07880, Cc09_g07890, Cc09_g07900, Cc09_g07910, Cc09_g07930, Cc09_g07940, Cc09_g07950, Cc09_g07990, Cc09_g08000, Cc09_g08010, Cc09_g08040, Cc09_g08060, Cc09_g08090,
Cc09_g08100, Cc09_g08120, Cc09_g08130, Cc09_g08200, Cc09_g08230, Cc09_g08240, Cc09_g08250, Cc09_g08290, Cc09_g08300, Cc09_g08310, Cc09_g08350, Cc09_g08370, Cc09_g08380, Cc09_g08390, Cc09_g08400, Cc09_g08430, Cc09_g08460, Cc09_g08520, Cc09_g08530, Cc09_g08550, Cc09_g08580, Cc09_g08590, Cc09_g08630, Cc09_g08760, Cc09_g08810,
Cc09_g08850, Cc09_g08870, Cc09_g08890, Cc09_g08900, Cc09_g08940, Cc09_g09020, Cc09_g09040, Cc09_g09090, Cc09_g09140, Cc09_g09160, Cc09_g09190, Cc09_g09200, Cc09_g09230, Cc09_g09250, Cc09_g09270, Cc09_g09280, Cc09_g09290, Cc09_g09320, Cc09_g09380, Cc09_g09390, Cc09_g09400, Cc09_g09410, Cc09_g09430, Cc09_g09450, Cc09_g09460,
Cc09_g09470, Cc09_g09500, Cc09_g09510, Cc09_g09530, Cc09_g09550, Cc09_g09580, Cc09_g09590, Cc09_g09620, Cc09_g09630, Cc09_g09650, Cc09_g09690, Cc09_g09700, Cc09_g09720, Cc09_g09760, Cc09_g09780, Cc09_g09810, Cc09_g09820, Cc09_g09840, Cc09_g09860, Cc09_g09880, Cc09_g09890, Cc09_g09930, Cc09_g09960, Cc09_g09980, Cc09_g09990,
Cc09_g10000, Cc09_g10020, Cc09_g10050, Cc09_g10060, Cc09_g10090, Cc09_g10120, Cc09_g10130, Cc09_g10140, Cc09_g10160, Cc09_g10180, Cc09_g10190, Cc09_g10220, Cc09_g10230, Cc09_g10240, Cc09_g10250, Cc09_g10260, Cc09_g10270, Cc09_g10280, Cc09_g10300, Cc09_g10310, Cc09_g10320, Cc09_g10330, Cc09_g10360, Cc09_g10370, Cc09_g10390,
Cc09_g10410, Cc09_g10430, Cc09_g10440, Cc09_g10460, Cc09_g10470, Cc09_g10480, Cc09_g10520, Cc09_g10530, Cc09_g10580, Cc09_g10590, Cc09_g10600, Cc09_g10610, Cc09_g10620, Cc09_g10630, Cc09_g10650, Cc09_g10660, Cc09_g10670, Cc09_g10680, Cc09_g10730, Cc09_g10760, Cc09_g10790, Cc09_g10800, Cc09_g10820, Cc09_g10840, Cc09_g10850,
Cc09_g10860, Cc09_g10870, Cc09_g10880, Cc09_g10920, Cc09_g10930, Cc10_g00010, Cc10_g00060, Cc10_g00110, Cc10_g00120, Cc10_g00140, Cc10_g00160, Cc10_g00170, Cc10_g00180, Cc10_g00200, Cc10_g00230, Cc10_g00240, Cc10_g00260, Cc10_g00280, Cc10_g00290, Cc10_g00300, Cc10_g00310, Cc10_g00320, Cc10_g00340, Cc10_g00360, Cc10_g00370,
Cc10_g00400, Cc10_g00410, Cc10_g00420, Cc10_g00440, Cc10_g00480, Cc10_g00490, Cc10_g00500, Cc10_g00510, Cc10_g00520, Cc10_g00540, Cc10_g00560, Cc10_g00570, Cc10_g00580, Cc10_g00630, Cc10_g00670, Cc10_g00680, Cc10_g00700, Cc10_g00740, Cc10_g00750, Cc10_g00770, Cc10_g00780, Cc10_g00800, Cc10_g00810, Cc10_g00840, Cc10_g00870,
Cc10_g00910, Cc10_g00940, Cc10_g00970, Cc10_g00980, Cc10_g00990, Cc10_g01000, Cc10_g01050, Cc10_g01060, Cc10_g01100, Cc10_g01130, Cc10_g01200, Cc10_g01220, Cc10_g01240, Cc10_g01250, Cc10_g01260, Cc10_g01300, Cc10_g01330, Cc10_g01350, Cc10_g01390, Cc10_g01400, Cc10_g01430, Cc10_g01450, Cc10_g01470, Cc10_g01490, Cc10_g01500,
Cc10_g01510, Cc10_g01520, Cc10_g01560, Cc10_g01570, Cc10_g01590, Cc10_g01620, Cc10_g01630, Cc10_g01650, Cc10_g01700, Cc10_g01760, Cc10_g01770, Cc10_g01880, Cc10_g01900, Cc10_g01920, Cc10_g01940, Cc10_g01950, Cc10_g01960, Cc10_g01990, Cc10_g02020, Cc10_g02030, Cc10_g02040, Cc10_g02050, Cc10_g02100, Cc10_g02130, Cc10_g02160,
Cc10_g02180, Cc10_g02200, Cc10_g02210, Cc10_g02220, Cc10_g02230, Cc10_g02240, Cc10_g02260, Cc10_g02270, Cc10_g02290, Cc10_g02300, Cc10_g02310, Cc10_g02330, Cc10_g02360, Cc10_g02370, Cc10_g02380, Cc10_g02400, Cc10_g02440, Cc10_g02470, Cc10_g02480, Cc10_g02500, Cc10_g02510, Cc10_g02520, Cc10_g02550, Cc10_g02560, Cc10_g02570,
Cc10_g02580, Cc10_g02590, Cc10_g02600, Cc10_g02620, Cc10_g02630, Cc10_g02640, Cc10_g02670, Cc10_g02700, Cc10_g02710, Cc10_g02720, Cc10_g02730, Cc10_g02740, Cc10_g02780, Cc10_g02810, Cc10_g02840, Cc10_g02850, Cc10_g02900, Cc10_g02920, Cc10_g02940, Cc10_g02950, Cc10_g03020, Cc10_g03030, Cc10_g03060, Cc10_g03080, Cc10_g03100,
Cc10_g03110, Cc10_g03130, Cc10_g03170, Cc10_g03190, Cc10_g03200, Cc10_g03210, Cc10_g03230, Cc10_g03250, Cc10_g03260, Cc10_g03280, Cc10_g03290, Cc10_g03340, Cc10_g03360, Cc10_g03370, Cc10_g03410, Cc10_g03420, Cc10_g03510, Cc10_g03530, Cc10_g03540, Cc10_g03590, Cc10_g03610, Cc10_g03620, Cc10_g03650, Cc10_g03680, Cc10_g03690,
Cc10_g03700, Cc10_g03730, Cc10_g03750, Cc10_g03760, Cc10_g03800, Cc10_g03820, Cc10_g03830, Cc10_g03840, Cc10_g03850, Cc10_g03870, Cc10_g03910, Cc10_g03940, Cc10_g03950, Cc10_g03990, Cc10_g04000, Cc10_g04030, Cc10_g04060, Cc10_g04090, Cc10_g04100, Cc10_g04110, Cc10_g04140, Cc10_g04150, Cc10_g04170, Cc10_g04180, Cc10_g04210,
Cc10_g04220, Cc10_g04250, Cc10_g04270, Cc10_g04280, Cc10_g04290, Cc10_g04300, Cc10_g04310, Cc10_g04350, Cc10_g04400, Cc10_g04410, Cc10_g04430, Cc10_g04460, Cc10_g04490, Cc10_g04500, Cc10_g04510, Cc10_g04520, Cc10_g04530, Cc10_g04580, Cc10_g04610, Cc10_g04620, Cc10_g04630, Cc10_g04650, Cc10_g04670, Cc10_g04690, Cc10_g04700,
Cc10_g04710, Cc10_g04720, Cc10_g04740, Cc10_g04760, Cc10_g04770, Cc10_g04780, Cc10_g04800, Cc10_g04810, Cc10_g04840, Cc10_g04870, Cc10_g04890, Cc10_g04900, Cc10_g04910, Cc10_g05000, Cc10_g05010, Cc10_g05020, Cc10_g05060, Cc10_g05070, Cc10_g05080, Cc10_g05140, Cc10_g05150, Cc10_g05170, Cc10_g05180, Cc10_g05200, Cc10_g05260,
Cc10_g05270, Cc10_g05310, Cc10_g05320, Cc10_g05330, Cc10_g05340, Cc10_g05350, Cc10_g05380, Cc10_g05450, Cc10_g05490, Cc10_g05520, Cc10_g05540, Cc10_g05560, Cc10_g05570, Cc10_g05650, Cc10_g05660, Cc10_g05680, Cc10_g05700, Cc10_g05740, Cc10_g05750, Cc10_g05770, Cc10_g05810, Cc10_g05860, Cc10_g05890, Cc10_g05920, Cc10_g05990,
Cc10_g06010, Cc10_g06040, Cc10_g06060, Cc10_g06070, Cc10_g06080, Cc10_g06090, Cc10_g06140, Cc10_g06150, Cc10_g06160, Cc10_g06170, Cc10_g06220, Cc10_g06230, Cc10_g06260, Cc10_g06270, Cc10_g06280, Cc10_g06290, Cc10_g06310, Cc10_g06330, Cc10_g06390, Cc10_g06410, Cc10_g06420, Cc10_g06460, Cc10_g06480, Cc10_g06520, Cc10_g06540,
Cc10_g06550, Cc10_g06580, Cc10_g06590, Cc10_g06600, Cc10_g06630, Cc10_g06640, Cc10_g06670, Cc10_g06690, Cc10_g06710, Cc10_g06720, Cc10_g06760, Cc10_g06770, Cc10_g06780, Cc10_g06790, Cc10_g06820, Cc10_g06830, Cc10_g06870, Cc10_g06900, Cc10_g06930, Cc10_g07000, Cc10_g07050, Cc10_g07060, Cc10_g07080, Cc10_g07110, Cc10_g07170,
Cc10_g07210, Cc10_g07300, Cc10_g07320, Cc10_g07340, Cc10_g07350, Cc10_g07360, Cc10_g07380, Cc10_g07390, Cc10_g07400, Cc10_g07410, Cc10_g07430, Cc10_g07470, Cc10_g07490, Cc10_g07500, Cc10_g07520, Cc10_g07540, Cc10_g07560, Cc10_g07580, Cc10_g07590, Cc10_g07620, Cc10_g07630, Cc10_g07650, Cc10_g07660, Cc10_g07700, Cc10_g07710,
Cc10_g07720, Cc10_g07730, Cc10_g07750, Cc10_g07760, Cc10_g07780, Cc10_g07790, Cc10_g07810, Cc10_g07840, Cc10_g07850, Cc10_g07920, Cc10_g07930, Cc10_g07940, Cc10_g07950, Cc10_g07990, Cc10_g08000, Cc10_g08010, Cc10_g08020, Cc10_g08060, Cc10_g08150, Cc10_g08160, Cc10_g08180, Cc10_g08190, Cc10_g08200, Cc10_g08230, Cc10_g08240,
Cc10_g08280, Cc10_g08300, Cc10_g08310, Cc10_g08320, Cc10_g08330, Cc10_g08360, Cc10_g08370, Cc10_g08400, Cc10_g08440, Cc10_g08500, Cc10_g08510, Cc10_g08560, Cc10_g08600, Cc10_g08610, Cc10_g08630, Cc10_g08650, Cc10_g08680, Cc10_g08720, Cc10_g08730, Cc10_g08740, Cc10_g08780, Cc10_g08790, Cc10_g08850, Cc10_g08870, Cc10_g08900,
Cc10_g08910, Cc10_g08960, Cc10_g08970, Cc10_g08990, Cc10_g09000, Cc10_g09010, Cc10_g09030, Cc10_g09050, Cc10_g09110, Cc10_g09130, Cc10_g09140, Cc10_g09160, Cc10_g09170, Cc10_g09200, Cc10_g09230, Cc10_g09250, Cc10_g09290, Cc10_g09360, Cc10_g09380, Cc10_g09390, Cc10_g09460, Cc10_g09490, Cc10_g09510, Cc10_g09520, Cc10_g09530,
Cc10_g09550, Cc10_g09570, Cc10_g09580, Cc10_g09590, Cc10_g09620, Cc10_g09660, Cc10_g09680, Cc10_g09690, Cc10_g09810, Cc10_g09820, Cc10_g09850, Cc10_g09860, Cc10_g09870, Cc10_g09910, Cc10_g09920, Cc10_g10040, Cc10_g10050, Cc10_g10080, Cc10_g10110, Cc10_g10120, Cc10_g10160, Cc10_g10240, Cc10_g10250, Cc10_g10260, Cc10_g10270,
Cc10_g10280, Cc10_g10290, Cc10_g10310, Cc10_g10320, Cc10_g10340, Cc10_g10370, Cc10_g10380, Cc10_g10410, Cc10_g10420, Cc10_g10430, Cc10_g10480, Cc10_g10510, Cc10_g10520, Cc10_g10530, Cc10_g10560, Cc10_g10580, Cc10_g10600, Cc10_g10610, Cc10_g10630, Cc10_g10640, Cc10_g10650, Cc10_g10670, Cc10_g10680, Cc10_g10730, Cc10_g10740,
Cc10_g10760, Cc10_g10780, Cc10_g10790, Cc10_g10800, Cc10_g10840, Cc10_g10880, Cc10_g10890, Cc10_g10920, Cc10_g10990, Cc10_g11010, Cc10_g11030, Cc10_g11050, Cc10_g11090, Cc10_g11110, Cc10_g11120, Cc10_g11130, Cc10_g11140, Cc10_g11160, Cc10_g11230, Cc10_g11290, Cc10_g11300, Cc10_g11310, Cc10_g11330, Cc10_g11360, Cc10_g11400,
Cc10_g11410, Cc10_g11440, Cc10_g11460, Cc10_g11470, Cc10_g11480, Cc10_g11490, Cc10_g11590, Cc10_g11660, Cc10_g11690, Cc10_g11750, Cc10_g11820, Cc10_g11830, Cc10_g11850, Cc10_g11860, Cc10_g11870, Cc10_g11890, Cc10_g11900, Cc10_g11980, Cc10_g11990, Cc10_g12010, Cc10_g12020, Cc10_g12030, Cc10_g12040, Cc10_g12070, Cc10_g12100,
Cc10_g12180, Cc10_g12200, Cc10_g12230, Cc10_g12300, Cc10_g12310, Cc10_g12320, Cc10_g12330, Cc10_g12340, Cc10_g12360, Cc10_g12380, Cc10_g12430, Cc10_g12450, Cc10_g12460, Cc10_g12470, Cc10_g12480, Cc10_g12490, Cc10_g12540, Cc10_g12550, Cc10_g12610, Cc10_g12640, Cc10_g12650, Cc10_g12690, Cc10_g12720, Cc10_g12790, Cc10_g12800,
Cc10_g12840, Cc10_g12870, Cc10_g12900, Cc10_g12960, Cc10_g12970, Cc10_g12990, Cc10_g13020, Cc10_g13030, Cc10_g13050, Cc10_g13070, Cc10_g13090, Cc10_g13110, Cc10_g13120, Cc10_g13130, Cc10_g13140, Cc10_g13180, Cc10_g13190, Cc10_g13200, Cc10_g13230, Cc10_g13250, Cc10_g13300, Cc10_g13370, Cc10_g13380, Cc10_g13410, Cc10_g13420,
Cc10_g13440, Cc10_g13450, Cc10_g13460, Cc10_g13480, Cc10_g13490, Cc10_g13510, Cc10_g13520, Cc10_g13540, Cc10_g13570, Cc10_g13580, Cc10_g13600, Cc10_g13640, Cc10_g13670, Cc10_g13680, Cc10_g13740, Cc10_g13750, Cc10_g13780, Cc10_g13850, Cc10_g13970, Cc10_g14000, Cc10_g14010, Cc10_g14090, Cc10_g14120, Cc10_g14140, Cc10_g14160,
Cc10_g14170, Cc10_g14200, Cc10_g14210, Cc10_g14250, Cc10_g14280, Cc10_g14380, Cc10_g14390, Cc10_g14440, Cc10_g14500, Cc10_g14510, Cc10_g14520, Cc10_g14540, Cc10_g14550, Cc10_g14560, Cc10_g14610, Cc10_g14620, Cc10_g14630, Cc10_g14640, Cc10_g14660, Cc10_g14670, Cc10_g14680, Cc10_g14690, Cc10_g14700, Cc10_g14720, Cc10_g14770,
Cc10_g14800, Cc10_g14810, Cc10_g14830, Cc10_g14840, Cc10_g14900, Cc10_g14920, Cc10_g14960, Cc10_g14970, Cc10_g15010, Cc10_g15070, Cc10_g15090, Cc10_g15100, Cc10_g15110, Cc10_g15190, Cc10_g15210, Cc10_g15230, Cc10_g15240, Cc10_g15250, Cc10_g15270, Cc10_g15280, Cc10_g15330, Cc10_g15340, Cc10_g15370, Cc10_g15470, Cc10_g15480,
Cc10_g15520, Cc10_g15530, Cc10_g15540, Cc10_g15550, Cc10_g15610, Cc10_g15630, Cc10_g15670, Cc10_g15680, Cc10_g15690, Cc10_g15700, Cc10_g15720, Cc10_g15730, Cc10_g15740, Cc10_g15770, Cc10_g15780, Cc10_g15790, Cc10_g15800, Cc10_g15810, Cc10_g15820, Cc10_g15850, Cc10_g15870, Cc10_g15880, Cc10_g15890, Cc10_g15900, Cc10_g15910,
Cc10_g15920, Cc10_g15930, Cc10_g15950, Cc10_g15960, Cc10_g16020, Cc10_g16030, Cc10_g16060, Cc10_g16080, Cc10_g16090, Cc10_g16140, Cc10_g16150, Cc10_g16160, Cc10_g16180, Cc10_g16200, Cc10_g16210, Cc10_g16220, Cc10_g16230, Cc10_g16320, Cc10_g16350, Cc10_g16360, Cc10_g16370, Cc10_g16380, Cc10_g16390, Cc10_g16420, Cc10_g16430,
Cc10_g16440, Cc10_g16450, Cc10_g16460, Cc10_g16480, Cc10_g16520, Cc11_g00010, Cc11_g00020, Cc11_g00030, Cc11_g00050, Cc11_g00070, Cc11_g00130, Cc11_g00140, Cc11_g00180, Cc11_g00210, Cc11_g00260, Cc11_g00280, Cc11_g00290, Cc11_g00310, Cc11_g00320, Cc11_g00350, Cc11_g00370, Cc11_g00380, Cc11_g00390, Cc11_g00400, Cc11_g00410,
Cc11_g00470, Cc11_g00490, Cc11_g00500, Cc11_g00510, Cc11_g00540, Cc11_g00550, Cc11_g00560, Cc11_g00570, Cc11_g00580, Cc11_g00590, Cc11_g00610, Cc11_g00630, Cc11_g00650, Cc11_g00660, Cc11_g00670, Cc11_g00690, Cc11_g00700, Cc11_g00730, Cc11_g00740, Cc11_g00780, Cc11_g00790, Cc11_g00900, Cc11_g00910, Cc11_g00930, Cc11_g00960,
Cc11_g00980, Cc11_g01010, Cc11_g01020, Cc11_g01100, Cc11_g01110, Cc11_g01130, Cc11_g01140, Cc11_g01150, Cc11_g01190, Cc11_g01220, Cc11_g01270, Cc11_g01360, Cc11_g01500, Cc11_g01540, Cc11_g01610, Cc11_g01620, Cc11_g01650, Cc11_g01660, Cc11_g01670, Cc11_g01680, Cc11_g01720, Cc11_g01730, Cc11_g01750, Cc11_g01760, Cc11_g01770,
Cc11_g01800, Cc11_g01810, Cc11_g01820, Cc11_g01830, Cc11_g01850, Cc11_g01860, Cc11_g01870, Cc11_g01890, Cc11_g01900, Cc11_g01930, Cc11_g01960, Cc11_g02010, Cc11_g02040, Cc11_g02080, Cc11_g02090, Cc11_g02140, Cc11_g02160, Cc11_g02170, Cc11_g02180, Cc11_g02240, Cc11_g02280, Cc11_g02290, Cc11_g02300, Cc11_g02400, Cc11_g02420,
Cc11_g02470, Cc11_g02490, Cc11_g02550, Cc11_g02570, Cc11_g02590, Cc11_g02640, Cc11_g02650, Cc11_g02690, Cc11_g02700, Cc11_g02730, Cc11_g02770, Cc11_g02780, Cc11_g02830, Cc11_g02840, Cc11_g02850, Cc11_g02870, Cc11_g02980, Cc11_g03040, Cc11_g03050, Cc11_g03150, Cc11_g03200, Cc11_g03220, Cc11_g03230, Cc11_g03250, Cc11_g03280,
Cc11_g03290, Cc11_g03300, Cc11_g03310, Cc11_g03330, Cc11_g03360, Cc11_g03380, Cc11_g03420, Cc11_g03430, Cc11_g03450, Cc11_g03520, Cc11_g03530, Cc11_g03540, Cc11_g03550, Cc11_g03600, Cc11_g03630, Cc11_g03640, Cc11_g03700, Cc11_g03710, Cc11_g03740, Cc11_g03800, Cc11_g03820, Cc11_g03850, Cc11_g03900, Cc11_g03920, Cc11_g03940,
Cc11_g03960, Cc11_g03970, Cc11_g04020, Cc11_g04050, Cc11_g04060, Cc11_g04070, Cc11_g04080, Cc11_g04180, Cc11_g04200, Cc11_g04280, Cc11_g04310, Cc11_g04340, Cc11_g04360, Cc11_g04400, Cc11_g04490, Cc11_g04500, Cc11_g04510, Cc11_g04520, Cc11_g04550, Cc11_g04630, Cc11_g04650, Cc11_g04680, Cc11_g04740, Cc11_g04760, Cc11_g04770,
Cc11_g04780, Cc11_g04840, Cc11_g04870, Cc11_g04900, Cc11_g04920, Cc11_g04950, Cc11_g04960, Cc11_g04970, Cc11_g04980, Cc11_g05020, Cc11_g05040, Cc11_g05090, Cc11_g05170, Cc11_g05190, Cc11_g05240, Cc11_g05250, Cc11_g05260, Cc11_g05320, Cc11_g05380, Cc11_g05390, Cc11_g05410, Cc11_g05450, Cc11_g05480, Cc11_g05540, Cc11_g05550,
Cc11_g05560, Cc11_g05620, Cc11_g05640, Cc11_g05650, Cc11_g05670, Cc11_g05730, Cc11_g05780, Cc11_g05790, Cc11_g05820, Cc11_g05850, Cc11_g05860, Cc11_g05880, Cc11_g05930, Cc11_g05940, Cc11_g05960, Cc11_g05980, Cc11_g06060, Cc11_g06070, Cc11_g06090, Cc11_g06110, Cc11_g06130, Cc11_g06250, Cc11_g06260, Cc11_g06310, Cc11_g06330,
Cc11_g06350, Cc11_g06390, Cc11_g06410, Cc11_g06420, Cc11_g06460, Cc11_g06470, Cc11_g06520, Cc11_g06530, Cc11_g06550, Cc11_g06570, Cc11_g06610, Cc11_g06660, Cc11_g06670, Cc11_g06690, Cc11_g06700, Cc11_g06720, Cc11_g06740, Cc11_g06750, Cc11_g06920, Cc11_g06950, Cc11_g06960, Cc11_g06970, Cc11_g06990, Cc11_g07030, Cc11_g07060,
Cc11_g07110, Cc11_g07170, Cc11_g07230, Cc11_g07270, Cc11_g07390, Cc11_g07460, Cc11_g07480, Cc11_g07490, Cc11_g07500, Cc11_g07510, Cc11_g07550, Cc11_g07560, Cc11_g07580, Cc11_g07590, Cc11_g07600, Cc11_g07630, Cc11_g07640, Cc11_g07670, Cc11_g07690, Cc11_g07700, Cc11_g07740, Cc11_g07830, Cc11_g07880, Cc11_g08040, Cc11_g08070,
Cc11_g08140, Cc11_g08210, Cc11_g08220, Cc11_g08240, Cc11_g08260, Cc11_g08270, Cc11_g08280, Cc11_g08340, Cc11_g08350, Cc11_g08370, Cc11_g08390, Cc11_g08420, Cc11_g08440, Cc11_g08460, Cc11_g08470, Cc11_g08480, Cc11_g08490, Cc11_g08530, Cc11_g08540, Cc11_g08550, Cc11_g08640, Cc11_g08660, Cc11_g08720, Cc11_g08730, Cc11_g08800,
Cc11_g08820, Cc11_g08840, Cc11_g08860, Cc11_g08870, Cc11_g08880, Cc11_g08890, Cc11_g08920, Cc11_g08930, Cc11_g08960, Cc11_g08980, Cc11_g09010, Cc11_g09020, Cc11_g09030, Cc11_g09050, Cc11_g09070, Cc11_g09080, Cc11_g09100, Cc11_g09110, Cc11_g09180, Cc11_g09220, Cc11_g09230, Cc11_g09280, Cc11_g09290, Cc11_g09300, Cc11_g09310,
Cc11_g09320, Cc11_g09340, Cc11_g09400, Cc11_g09490, Cc11_g09540, Cc11_g09560, Cc11_g09590, Cc11_g09600, Cc11_g09610, Cc11_g09620, Cc11_g09630, Cc11_g09640, Cc11_g09660, Cc11_g09670, Cc11_g09680, Cc11_g09710, Cc11_g09720, Cc11_g09740, Cc11_g09760, Cc11_g09770, Cc11_g09800, Cc11_g09850, Cc11_g09880, Cc11_g09890, Cc11_g09900,
Cc11_g09910, Cc11_g09970, Cc11_g10030, Cc11_g10050, Cc11_g10070, Cc11_g10080, Cc11_g10110, Cc11_g10120, Cc11_g10170, Cc11_g10210, Cc11_g10220, Cc11_g10230, Cc11_g10240, Cc11_g10260, Cc11_g10290, Cc11_g10330, Cc11_g10350, Cc11_g10380, Cc11_g10460, Cc11_g10490, Cc11_g10510, Cc11_g10520, Cc11_g10550, Cc11_g10570, Cc11_g10650,
Cc11_g10660, Cc11_g10680, Cc11_g10700, Cc11_g10750, Cc11_g10780, Cc11_g10820, Cc11_g10840, Cc11_g10880, Cc11_g10890, Cc11_g10930, Cc11_g10950, Cc11_g10970, Cc11_g10980, Cc11_g11040, Cc11_g11130, Cc11_g11140, Cc11_g11150, Cc11_g11160, Cc11_g11180, Cc11_g11250, Cc11_g11260, Cc11_g11290, Cc11_g11310, Cc11_g11330, Cc11_g11350,
Cc11_g11380, Cc11_g11390, Cc11_g11410, Cc11_g11420, Cc11_g11430, Cc11_g11450, Cc11_g11460, Cc11_g11480, Cc11_g11510, Cc11_g11550, Cc11_g11560, Cc11_g11570, Cc11_g11580, Cc11_g11590, Cc11_g11610, Cc11_g11620, Cc11_g11660, Cc11_g11670, Cc11_g11690, Cc11_g11700, Cc11_g11720, Cc11_g11740, Cc11_g11760, Cc11_g11800, Cc11_g11830,
Cc11_g11840, Cc11_g11880, Cc11_g11930, Cc11_g11940, Cc11_g11960, Cc11_g11980, Cc11_g11990, Cc11_g12000, Cc11_g12090, Cc11_g12100, Cc11_g12110, Cc11_g12120, Cc11_g12130, Cc11_g12140, Cc11_g12170, Cc11_g12210, Cc11_g12220, Cc11_g12290, Cc11_g12300, Cc11_g12360, Cc11_g12370, Cc11_g12400, Cc11_g12430, Cc11_g12440, Cc11_g12460,
Cc11_g12480, Cc11_g12500, Cc11_g12520, Cc11_g12530, Cc11_g12540, Cc11_g12560, Cc11_g12580, Cc11_g12600, Cc11_g12630, Cc11_g12640, Cc11_g12670, Cc11_g12700, Cc11_g12720, Cc11_g12740, Cc11_g12750, Cc11_g12760, Cc11_g12790, Cc11_g12800, Cc11_g12830, Cc11_g12850, Cc11_g12870, Cc11_g12890, Cc11_g12920, Cc11_g12980, Cc11_g12990,
Cc11_g13010, Cc11_g13030, Cc11_g13050, Cc11_g13080, Cc11_g13100, Cc11_g13130, Cc11_g13150, Cc11_g13160, Cc11_g13200, Cc11_g13230, Cc11_g13250, Cc11_g13270, Cc11_g13280, Cc11_g13290, Cc11_g13310, Cc11_g13330, Cc11_g13340, Cc11_g13350, Cc11_g13370, Cc11_g13400, Cc11_g13430, Cc11_g13440, Cc11_g13450, Cc11_g13460, Cc11_g13470,
Cc11_g13490, Cc11_g13520, Cc11_g13530, Cc11_g13540, Cc11_g13560, Cc11_g13570, Cc11_g13580, Cc11_g13610, Cc11_g13620, Cc11_g13650, Cc11_g13660, Cc11_g13670, Cc11_g13700, Cc11_g13710, Cc11_g13750, Cc11_g13770, Cc11_g13780, Cc11_g13790, Cc11_g13810, Cc11_g13820, Cc11_g13830, Cc11_g13840, Cc11_g13850, Cc11_g13870, Cc11_g13890,
Cc11_g13900, Cc11_g13910, Cc11_g13920, Cc11_g13940, Cc11_g13950, Cc11_g14000, Cc11_g14010, Cc11_g14030, Cc11_g14060, Cc11_g14090, Cc11_g14110, Cc11_g14140, Cc11_g14150, Cc11_g14170, Cc11_g14200, Cc11_g14280, Cc11_g14290, Cc11_g14300, Cc11_g14310, Cc11_g14320, Cc11_g14330, Cc11_g14340, Cc11_g14350, Cc11_g14360, Cc11_g14380,
Cc11_g14400, Cc11_g14410, Cc11_g14440, Cc11_g14450, Cc11_g14460, Cc11_g14480, Cc11_g14490, Cc11_g14500, Cc11_g14530, Cc11_g14580, Cc11_g14600, Cc11_g14620, Cc11_g14650, Cc11_g14660, Cc11_g14700, Cc11_g14710, Cc11_g14720, Cc11_g14760, Cc11_g14790, Cc11_g14810, Cc11_g14820, Cc11_g14860, Cc11_g14870, Cc11_g14880, Cc11_g14890,
Cc11_g14900, Cc11_g14940, Cc11_g14960, Cc11_g14970, Cc11_g14980, Cc11_g14990, Cc11_g15010, Cc11_g15040, Cc11_g15060, Cc11_g15080, Cc11_g15090, Cc11_g15100, Cc11_g15110, Cc11_g15120, Cc11_g15130, Cc11_g15140, Cc11_g15150, Cc11_g15160, Cc11_g15170, Cc11_g15180, Cc11_g15210, Cc11_g15240, Cc11_g15250, Cc11_g15280, Cc11_g15300,
Cc11_g15310, Cc11_g15330, Cc11_g15340, Cc11_g15370, Cc11_g15380, Cc11_g15410, Cc11_g15420, Cc11_g15490, Cc11_g15530, Cc11_g15540, Cc11_g15550, Cc11_g15560, Cc11_g15580, Cc11_g15630, Cc11_g15650, Cc11_g15660, Cc11_g15700, Cc11_g15730, Cc11_g15740, Cc11_g15760, Cc11_g15790, Cc11_g15800, Cc11_g15820, Cc11_g15840, Cc11_g15860,
Cc11_g15870, Cc11_g15880, Cc11_g15920, Cc11_g15930, Cc11_g15960, Cc11_g15970, Cc11_g15980, Cc11_g16060, Cc11_g16090, Cc11_g16100, Cc11_g16110, Cc11_g16170, Cc11_g16180, Cc11_g16190, Cc11_g16210, Cc11_g16230, Cc11_g16250, Cc11_g16280, Cc11_g16310, Cc11_g16320, Cc11_g16330, Cc11_g16390, Cc11_g16440, Cc11_g16460, Cc11_g16470,
Cc11_g16510, Cc11_g16530, Cc11_g16560, Cc11_g16580, Cc11_g16590, Cc11_g16600, Cc11_g16630, Cc11_g16640, Cc11_g16690, Cc11_g16700, Cc11_g16710, Cc11_g16720, Cc11_g16730, Cc11_g16740, Cc11_g16760, Cc11_g16780, Cc11_g16790, Cc11_g16800, Cc11_g16810, Cc11_g16820, Cc11_g16850, Cc11_g16870, Cc11_g16890, Cc11_g16900, Cc11_g16920,
Cc11_g16930, Cc11_g16940, Cc11_g16950, Cc11_g16960, Cc11_g16980, Cc11_g17000, Cc11_g17010, Cc11_g17030, Cc11_g17070, Cc11_g17090, Cc11_g17100, Cc11_g17130, Cc11_g17140, Cc11_g17150, Cc11_g17200, Cc11_g17210, Cc11_g17240, Cc11_g17260, Cc11_g17270, Cc11_g17300, Cc11_g17310, Cc11_g17320, Cc11_g17340, Cc11_g17360, Cc11_g17370,
Cc11_g17380, Cc11_g17410, Cc11_g17440, Cc11_g17530
